Pathway: Valine, leucine and isoleucine biosynthesis - Bradyrhizobium cosmicum
KEGG pathway brs00290
Organism: Bradyrhizobium cosmicum (Prokaryotes > Bacteria > Alphaproteobacteria > Bradyrhizobium)
Derived from the reference map by orthology, which does not show that the pathway is active here.
Class: Metabolism > Amino acid metabolism

[Valine/isoleucine biosynthesis, pyruvate => valine / 2-oxobutanoate => isoleucine (module M00019, complete in this genome)]
1) Pyruvate => (S)-2-Acetolactate. (S)-2-Acetolactate + CO2 <=> 2 Pyruvate (R00226, EC 2.2.1.6). Catalysed by acetolactate synthase I/II/III large subunit: S23_42320, S23_50460, iivG (S23_14630), ilvI (S23_18350), S23_58530; acetolactate synthase I/III small subunit: ilvH (S23_18370).
2) (S)-2-Acetolactate <=> 3-Hydroxy-3-methyl-2-oxobutanoic acid (R05071, EC 1.1.1.86). Catalysed by ketol-acid reductoisomerase: ilvC (S23_18410).
3) 3-Hydroxy-3-methyl-2-oxobutanoic acid <=> (R)-2,3-Dihydroxy-3-methylbutanoate. (R)-2,3-Dihydroxy-3-methylbutanoate + NADP+ <=> 3-Hydroxy-3-methyl-2-oxobutanoic acid + NADPH + H+ (R04440, EC 1.1.1.86). Catalysed by ketol-acid reductoisomerase: ilvC.
* Alternative to steps 2-3: (S)-2-Acetolactate => (R)-2,3-Dihydroxy-3-methylbutanoate. (R)-2,3-Dihydroxy-3-methylbutanoate + NADP+ <=> (S)-2-Acetolactate + NADPH + H+ (R04439, EC 1.1.1.86). Catalysed by ketol-acid reductoisomerase: ilvC.
4) (R)-2,3-Dihydroxy-3-methylbutanoate => 3-Methyl-2-oxobutanoic acid. (R)-2,3-Dihydroxy-3-methylbutanoate <=> 3-Methyl-2-oxobutanoic acid + H2O (R04441, EC 4.2.1.9). Catalysed by dihydroxy-acid dehydratase: ilvD (S23_34010), ilvD (S23_35720), S23_21830.
5) 3-Methyl-2-oxobutanoic acid => L-Valine. L-Valine + 2-Oxoglutarate <=> 3-Methyl-2-oxobutanoic acid + L-Glutamate (R01214, EC 2.6.1.42). Catalysed by branched-chain amino acid aminotransferase: S23_60900, ilvE (S23_05730).
6) New starting compound: 2-Oxobutanoate => (S)-2-Aceto-2-hydroxybutanoate. Pyruvate + 2-Oxobutanoate <=> (S)-2-Aceto-2-hydroxybutanoate + CO2 (R08648, EC 2.2.1.6). Catalysed by acetolactate synthase I/II/III large subunit: S23_42320, S23_50460, iivG, ilvI, S23_58530; acetolactate synthase I/III small subunit: ilvH.
7) (S)-2-Aceto-2-hydroxybutanoate <=> (R)-3-Hydroxy-3-methyl-2-oxopentanoate (R05069, EC 1.1.1.86). Catalysed by ketol-acid reductoisomerase: ilvC.
8) (R)-3-Hydroxy-3-methyl-2-oxopentanoate <=> (R)-2,3-Dihydroxy-3-methylpentanoate. (R)-2,3-Dihydroxy-3-methylpentanoate + NADP+ <=> (R)-3-Hydroxy-3-methyl-2-oxopentanoate + NADPH + H+ (R05068, EC 1.1.1.86). Catalysed by ketol-acid reductoisomerase: ilvC.
9) (R)-2,3-Dihydroxy-3-methylpentanoate => (S)-3-Methyl-2-oxopentanoic acid. (R)-2,3-Dihydroxy-3-methylpentanoate <=> (S)-3-Methyl-2-oxopentanoic acid + H2O (R05070, EC 4.2.1.9). Catalysed by dihydroxy-acid dehydratase: ilvD, S23_21830.
10) (S)-3-Methyl-2-oxopentanoic acid => L-Isoleucine. L-Isoleucine + 2-Oxoglutarate <=> (S)-3-Methyl-2-oxopentanoic acid + L-Glutamate (R02199, EC 2.6.1.42). Catalysed by branched-chain amino acid aminotransferase: S23_60900, ilvE.

[Leucine biosynthesis, 2-oxoisovalerate => 2-oxoisocaproate (module M00432, complete in this genome)]
1) 3-Methyl-2-oxobutanoic acid + Acetyl-CoA => alpha-Isopropylmalate. alpha-Isopropylmalate + CoA <=> Acetyl-CoA + 3-Methyl-2-oxobutanoic acid + H2O (R01213, EC 2.3.3.13). Catalysed by 2-isopropylmalate synthase: S23_44560, leuA (S23_18930).
2) alpha-Isopropylmalate <=> (2R,3S)-3-Isopropylmalate. alpha-Isopropylmalate <=> 2-Isopropylmaleate + H2O (R03968, EC 4.2.1.33). Catalysed by 3-isopropylmalate/(R)-2-methylmalate dehydratase large subunit: leuC (S23_03540); 3-isopropylmalate/(R)-2-methylmalate dehydratase small subunit: leuD (S23_03470). Then: (2R,3S)-3-Isopropylmalate <=> 2-Isopropylmaleate + H2O (R04001, EC 4.2.1.33). Catalysed by 3-isopropylmalate/(R)-2-methylmalate dehydratase large subunit: leuC; 3-isopropylmalate/(R)-2-methylmalate dehydratase small subunit: leuD.
3) (2R,3S)-3-Isopropylmalate => 4-Methyl-2-oxopentanoate. (2R,3S)-3-Isopropylmalate + NAD+ <=> (2S)-2-Isopropyl-3-oxosuccinate + NADH + H+ (R04426, EC 1.1.1.85). Catalysed by 3-isopropylmalate dehydrogenase: leuB (S23_03340), S23_52130, S23_52590. Then: 4-Methyl-2-oxopentanoate + CO2 <=> (2S)-2-Isopropyl-3-oxosuccinate (R01652). Non-enzymatic.

[Isoleucine biosynthesis, pyruvate => 2-oxobutanoate (module M00535, partly present)]
1) Pyruvate => (R)-2-Methylmalate. Reaction R07399. No gene is listed for this step.
2) (R)-2-Methylmalate => 2-Methylmaleate. (R)-2-Methylmalate <=> 2-Methylmaleate + H2O (R03896, EC 4.2.1.35). Catalysed by 3-isopropylmalate/(R)-2-methylmalate dehydratase large subunit: leuC; 3-isopropylmalate/(R)-2-methylmalate dehydratase small subunit: leuD.
3) 2-Methylmaleate => D-erythro-3-Methylmalate. 2-Methylmaleate + H2O <=> D-erythro-3-Methylmalate (R03898, EC 4.2.1.35). Catalysed by 3-isopropylmalate/(R)-2-methylmalate dehydratase large subunit: leuC; 3-isopropylmalate/(R)-2-methylmalate dehydratase small subunit: leuD.
4) D-erythro-3-Methylmalate => 2-Oxobutanoate. 2-Oxobutanoate + CO2 + NADH + H+ <=> D-erythro-3-Methylmalate + NAD+ (R00994, EC 1.1.1.85). Catalysed by 3-isopropylmalate dehydrogenase: leuB, S23_52130, S23_52590.

[Further reactions]
* L-Threonine => 2-Oxobutanoate. L-Threonine <=> 2-Oxobutanoate + Ammonia (R00996, EC 4.3.1.19). Catalysed by threonine dehydratase: S23_34290, ilvA (S23_23550), S23_18360.
* L-Leucine <=> 4-Methyl-2-oxopentanoate. L-Leucine + 2-Oxoglutarate <=> 4-Methyl-2-oxopentanoate + L-Glutamate (R01090, EC 2.6.1.42). Catalysed by branched-chain amino acid aminotransferase: S23_60900, ilvE.

[Compounds on the reference map, across all species]
Pyruvate; Acetyl-CoA; 2-Oxobutanoate; L-Leucine; 3-Methyl-2-oxobutanoic acid; L-Valine; L-Threonine; 4-Methyl-2-oxopentanoate; L-Isoleucine; (S)-3-Methyl-2-oxopentanoic acid; 2-Methylmaleate; alpha-Isopropylmalate; (R)-2-Methylmalate; 2-Isopropylmaleate; 3-Hydroxy-3-methyl-2-oxobutanoic acid; (2S)-2-Isopropyl-3-oxosuccinate; (R)-2,3-Dihydroxy-3-methylbutanoate; (2R,3S)-3-Isopropylmalate; (S)-2-Aceto-2-hydroxybutanoate; (R)-2,3-Dihydroxy-3-methylpentanoate; (S)-2-Acetolactate; D-erythro-3-Methylmalate; (R)-3-Hydroxy-3-methyl-2-oxopentanoate

[Modules complete in this genome]
* Valine/isoleucine biosynthesis, pyruvate => valine / 2-oxobutanoate => isoleucine (M00019)
* Isoleucine biosynthesis, threonine => 2-oxobutanoate => isoleucine (M00570)
* Leucine biosynthesis, 2-oxoisovalerate => 2-oxoisocaproate (M00432)

[Related pathways]
* Glycine, serine and threonine metabolism; Valine, leucine and isoleucine degradation; Pyruvate metabolism
